IMP biosynthesis via salvage pathway in Chitinophaga cymbidii

Class: Purine metabolism. Proteins placed by automatic annotation (unreviewed entries).

Sub-pathway: IMP from hypoxanthine
Step 1 of 1: hypoxanthine phosphoribosyltransferase (EC 2.4.2.8). Genes: CCY01nite_23210 (A0A512RK30)
  GMP + diphosphate = guanine + 5-phospho-alpha-D-ribose 1-diphosphate [RHEA:25424]
  IMP + diphosphate = hypoxanthine + 5-phospho-alpha-D-ribose 1-diphosphate [RHEA:17973]
